# Peroxisome - Besnoitia besnoiti
KEGG pathway bbes04146
Organism: Besnoitia besnoiti (Eukaryotes > Protists > Alveolates > Apicomplexans)
Derived from the reference map by orthology, which does not show that the pathway is active here.
Only part of this genome's gene assignments is listed here.
Class: Cellular Processes > Transport and catabolism

Genes
* BESB_049640: isocitrate dehydrogenase [K00031; EC 1.1.1.42]
* BESB_082360: alanine-glyoxylate aminotransferase [K00830; EC 2.6.1.44, 2.6.1.45, 2.6.1.51]
* BESB_051790: putative hydroxymethylglutaryl-CoA lyase [K01640; EC 4.1.3.4]
* BESB_007470: putative acetyl-CoA acyltransferase B [K07513; EC 2.3.1.16]
